MapMan bin: Clade-specific metabolism > Brassicaceae > glucosinolate biosynthesis > methylthioalkylmalate isomerase heterodimer > small subunit
Species: Populus trichocarpa
Database: MapMan bin assignment (PLAZA 5.0)
Identifier: 30.1.1.3.2
Parent bin: Clade-specific metabolism > Brassicaceae > glucosinolate biosynthesis > methylthioalkylmalate isomerase heterodimer

Genes assigned to this bin (1):
- LOC7465501 (3-isopropylmalate dehydratase small subunit 1)
